L-phenylalanine biosynthesis in Paracoccus tibetensis

Class: Amino-acid biosynthesis. Proteins placed by automatic annotation (unreviewed entries).

Sub-pathway: phenylpyruvate from prephenate
Step 1 of 1: prephenate dehydratase (EC 4.2.1.51). Genes: SAMN05660710_03414 (A0A1G5JS31)
  prephenate + H(+) = 3-phenylpyruvate + CO2 + H2O [RHEA:21648]
